FMN biosynthesis in [Clostridium] scindens ATCC 35704

Class: Cofactor biosynthesis. Proteins placed by automatic annotation (unreviewed entries).

Sub-pathway: FMN from riboflavin (ATP route)
Step 1 of 1: riboflavin kinase (EC 2.7.1.26); FAD synthase (EC 2.7.7.2). Genes: ribF_2 (HDCHBGLK_03126, B0NAE1), ribF_1 (HDCHBGLK_02269, B0NED3)
  riboflavin + ATP = FMN + ADP + H(+) [RHEA:14357]
  FMN + ATP + H(+) = FAD + diphosphate [RHEA:17237]
